Organism: Solanum tuberosum
Source: MapMan bin assignment (PLAZA 5.0)

Regulator (2):
- PGSC0003DMG400003580
- LOC102587501 (uncharacterized LOC102587501)

MapMan bin: Cell cycle organisation > mitosis and meiosis > meiotic recombination > meiotic exit
Identifier: 13.3.5.6
Parent bin: Cell cycle organisation > mitosis and meiosis > meiotic recombination
Child terms with annotated genes: Cell cycle organisation > mitosis and meiosis > meiotic recombination > meiotic exit > meiotic exit regulator (MS5/TDM1) (2)
